Organism: Clarias magur. Proteins placed by automatic annotation (unreviewed entries).

Member: Delta(14)-sterol reductase (EC 1.3.1.70). Genes: tm7sf2 (DAT39_022614, A0A8J4WZ23)
  4,4-dimethyl-5alpha-cholesta-8,24-dien-3beta-ol + NADP(+) = 4,4-dimethyl-5alpha-cholesta-8,14,24-trien-3beta-ol + NADPH + H(+) [RHEA:18561]
Member: 7-dehydrocholesterol reductase (EC 1.3.1.21). Genes: dhcr7 (DAT39_005100, A0A8J4XE19)
  cholesterol + NADP(+) = 7-dehydrocholesterol + NADPH + H(+) [RHEA:23984]
  7-dehydrodesmosterol + NADPH + H(+) = desmosterol + NADP(+) [RHEA:46740]

Pathway: cholesterol biosynthesis (steroid biosynthesis) in Clarias magur.
